# Glycolysis / Gluconeogenesis - Collinsella sp. zg1085
KEGG pathway coll00010
Organism: Collinsella sp. zg1085 (Prokaryotes > Bacteria > Actinomycetota > Collinsella)
Genes are placed on KEGG's reference pathway by orthology. The organism may not use every step.
Class: Metabolism > Carbohydrate metabolism

Glycolysis is the process of converting glucose into pyruvate and generating small amounts of ATP (energy) and NADH (reducing power). It is a central pathway that produces important precursor metabolites: six-carbon compounds of glucose-6P and fructose-6P and three-carbon compounds of glycerone-P, glyceraldehyde-3P, glycerate-3P, phosphoenolpyruvate, and pyruvate. Acetyl-CoA, another important precursor metabolite, is produced by oxidative decarboxylation of pyruvate. When the enzyme genes of this pathway are examined in completely sequenced genomes, the reaction steps of three-carbon compounds from glycerone-P to pyruvate form a conserved core module, which is found in almost all organisms and which sometimes contains operon structures in bacterial genomes. Gluconeogenesis is a synthesis pathway of glucose from noncarbohydrate precursors. It is essentially a reversal of glycolysis with minor variations of alternative paths.

Glycolysis, core module involving three-carbon compounds (module M00002, complete in this genome):
(1) Glycerone phosphate <=> D-Glyceraldehyde 3-phosphate. D-Glyceraldehyde 3-phosphate <=> Glycerone phosphate (R01015, EC 5.3.1.1). Catalysed by triosephosphate isomerase (TIM): KPC83_00235, tpiA (KPC83_04980).
(2) D-Glyceraldehyde 3-phosphate <=> 3-Phospho-D-glyceroyl phosphate. D-Glyceraldehyde 3-phosphate + Orthophosphate + NAD+ <=> 3-Phospho-D-glyceroyl phosphate + NADH + H+ (R01061, EC 1.2.1.12). Catalysed by glyceraldehyde 3-phosphate dehydrogenase (phosphorylating): gap (KPC83_04990).
(3) 3-Phospho-D-glyceroyl phosphate <=> 3-Phospho-D-glycerate. ATP + 3-Phospho-D-glycerate <=> ADP + 3-Phospho-D-glyceroyl phosphate (R01512, EC 2.7.2.3). Catalysed by phosphoglycerate kinase: KPC83_04985.
(4) 3-Phospho-D-glycerate <=> 2-Phospho-D-glycerate. 2-Phospho-D-glycerate <=> 3-Phospho-D-glycerate (R01518, EC 5.4.2.11). Catalysed by 2,3-bisphosphoglycerate-dependent phosphoglycerate mutase: gpmA (KPC83_02665).
(5) 2-Phospho-D-glycerate <=> Phosphoenolpyruvate. 2-Phospho-D-glycerate <=> Phosphoenolpyruvate + H2O (R00658, EC 4.2.1.11). Catalysed by enolase 1/2/3: eno (KPC83_00950).
(6) Phosphoenolpyruvate => Pyruvate. ATP + Pyruvate <=> ADP + Phosphoenolpyruvate (R00200, EC 2.7.1.40). Catalysed by pyruvate kinase: pyk (KPC83_06535).

Glycolysis (Embden-Meyerhof pathway), glucose => pyruvate (module M00001, partly present):
(1) alpha-D-Glucose => alpha-D-Glucose 6-phosphate. ATP + alpha-D-Glucose <=> ADP + alpha-D-Glucose 6-phosphate (R01786, EC 2.7.1.2). Catalysed by glucokinase: KPC83_06545.
(2) alpha-D-Glucose 6-phosphate <=> D-Fructose 6-phosphate (R13199, EC 5.3.1.9). Catalysed by glucose-6-phosphate isomerase: pgi (KPC83_03330).
(3) D-Fructose 6-phosphate => D-Fructose 1,6-bisphosphate. Reaction R00756 or R05805. No gene is listed for this step.
(4) D-Fructose 1,6-bisphosphate <=> Glycerone phosphate + D-Glyceraldehyde 3-phosphate (R01068, EC 4.1.2.13). Catalysed by fructose-bisphosphate aldolase, class II: KPC83_00265, KPC83_00340, KPC83_02010, fba (KPC83_03125), KPC83_06150.
(5) Glycerone phosphate <=> D-Glyceraldehyde 3-phosphate. Reaction R01015 (KPC83_00235, tpiA), as in step 1 of module M00002.
(6) D-Glyceraldehyde 3-phosphate <=> 3-Phospho-D-glyceroyl phosphate. Reaction R01061 (gap), as in step 2 of module M00002.
(7) 3-Phospho-D-glyceroyl phosphate <=> 3-Phospho-D-glycerate. Reaction R01512 (KPC83_04985), as in step 3 of module M00002.
(8) 3-Phospho-D-glycerate <=> 2-Phospho-D-glycerate. Reaction R01518 (gpmA), as in step 4 of module M00002.
(9) 2-Phospho-D-glycerate <=> Phosphoenolpyruvate. Reaction R00658 (eno), as in step 5 of module M00002.
(10) Phosphoenolpyruvate => Pyruvate. Reaction R00200 (pyk), as in step 6 of module M00002.

Further reactions:
- D-Fructose 1,6-bisphosphate => D-Fructose 6-phosphate. D-Fructose 1,6-bisphosphate + H2O <=> D-Fructose 6-phosphate + Orthophosphate (R00762, EC 3.1.3.11). Catalysed by fructose-1,6-bisphosphatase III: KPC83_03410.
- Pyruvate <=> Acetyl-CoA. 2 Reduced ferredoxin + Acetyl-CoA + CO2 + 2 H+ <=> 2 Oxidized ferredoxin + Pyruvate + CoA (R01196, EC 1.2.7.1). Catalysed by pyruvate-ferredoxin/flavodoxin oxidoreductase: nifJ (KPC83_01295).
- alpha-D-Glucose <=> beta-D-Glucose (R01602, EC 5.1.3.3). Catalysed by aldose 1-epimerase: KPC83_06270.
- beta-D-Glucose => beta-D-Glucose 6-phosphate. ATP + beta-D-Glucose <=> ADP + beta-D-Glucose 6-phosphate (R01600, EC 2.7.1.2). Catalysed by glucokinase: KPC83_06545.
- alpha-D-Glucose 6-phosphate <=> beta-D-Glucose 6-phosphate (R02739, EC 5.3.1.9). Catalysed by glucose-6-phosphate isomerase: pgi.
- alpha-D-Glucose 6-phosphate <=> beta-D-Fructose 6-phosphate (R02740, EC 5.3.1.9). Catalysed by glucose-6-phosphate isomerase: pgi.
- Pyruvate <=> Phosphoenolpyruvate. ATP + Pyruvate + Orthophosphate <=> AMP + Phosphoenolpyruvate + Diphosphate (R00206, EC 2.7.9.1). Catalysed by pyruvate, orthophosphate dikinase: ppdK (KPC83_04125).
- (S)-Lactate <=> Pyruvate. (S)-Lactate + NAD+ <=> Pyruvate + NADH + H+ (R00703, EC 1.1.1.27). Catalysed by L-lactate dehydrogenase: KPC83_03385.
- Ethanol <=> Acetaldehyde. Ethanol + NAD+ <=> Acetaldehyde + NADH + H+ (R00754, EC 1.1.1.1). Catalysed by acetaldehyde dehydrogenase / alcohol dehydrogenase: adhE (KPC83_04610).
- D-Glucose 1-phosphate <=> alpha-D-Glucose 6-phosphate (R00959, EC 5.4.2.2). Catalysed by phosphoglucomutase: KPC83_00890.
- D-Glucose => alpha-D-Glucose 6-phosphate. Protein N(pi)-phospho-L-histidine + D-Glucose <=> Protein histidine + alpha-D-Glucose 6-phosphate (R02738, EC 2.7.1.199). Catalysed by sugar PTS system EIIA component: KPC83_06005.
- Salicin => Salicin 6-phosphate. Protein N(pi)-phospho-L-histidine + Salicin <=> Protein histidine + Salicin 6-phosphate (R04394, EC 2.7.1.-). Catalysed by sugar PTS system EIIA component: KPC83_06005.
- Salicin 6-phosphate => beta-D-Glucose 6-phosphate. Salicin 6-phosphate + H2O <=> Salicyl alcohol + beta-D-Glucose 6-phosphate (R05134, EC 3.2.1.86). Catalysed by 6-phospho-beta-glucosidase: KPC83_00290, KPC83_02515, KPC83_03585, ascB (KPC83_05055).
- Arbutin => Arbutin 6-phosphate. Protein N(pi)-phospho-L-histidine + Arbutin <=> Protein histidine + Arbutin 6-phosphate (R05132, EC 2.7.1.-). Catalysed by sugar PTS system EIIA component: KPC83_06005.
- Arbutin 6-phosphate => beta-D-Glucose 6-phosphate. Arbutin 6-phosphate + H2O <=> Hydroquinone + beta-D-Glucose 6-phosphate (R05133, EC 3.2.1.86). Catalysed by 6-phospho-beta-glucosidase: KPC83_00290, KPC83_02515, KPC83_03585, ascB.

Compounds on the reference map, across all species:
Pyruvate; Acetyl-CoA; D-Glucose; Acetate; Oxaloacetate; Thiamin diphosphate; Phosphoenolpyruvate; Acetaldehyde; D-Fructose 6-phosphate; D-Glucose 1-phosphate; Glycerone phosphate; D-Glyceraldehyde 3-phosphate; (S)-Lactate; 3-Phospho-D-glycerate; beta-D-Glucose; 3-Phospho-D-glyceroyl phosphate; alpha-D-Glucose; D-Fructose 1,6-bisphosphate; Ethanol; 2-Phospho-D-glycerate; alpha-D-Glucose 6-phosphate; 2,3-Bisphospho-D-glycerate; beta-D-Glucose 6-phosphate; Salicin; 2-(alpha-Hydroxyethyl)thiamine diphosphate; Arbutin; Arbutin 6-phosphate; Salicin 6-phosphate; Enzyme N6-(lipoyl)lysine; Enzyme N6-(dihydrolipoyl)lysine; [Dihydrolipoyllysine-residue acetyltransferase] S-acetyldihydrolipoyllysine

Modules complete in this genome:
- Glycolysis, core module involving three-carbon compounds (M00002)
- Pyruvate oxidation, pyruvate => acetyl-CoA (M00307)

Related pathways:
- Citrate cycle (TCA cycle); Pentose phosphate pathway; Starch and sucrose metabolism; Pyruvate metabolism; Propanoate metabolism
